TCA cycle, glyoxylate bypass in Gemmobacter aquarius HYN0069

Genome GCF_003060865.1 (Alphaproteobacteria); 1 of 2 orthologous groups present.

- AceB, Malate synthase (COG2225; EC 2.3.3.9): HYN69_RS07090 (WP_108435127.1, 716 aa)
Not found in this genome: AceA (COG2224)
